Regulon: Thecc1EG016552 targets
Species: Theobroma cacao
Database: PlantRegMap
Method: promoter scan with the factor's binding motif, no further support

Genes with the motif in their promoter (554):
Thecc1EG001323, Thecc1EG005168, Thecc1EG005531, Thecc1EG037160, Thecc1EG042287, Thecc1EG020675, Thecc1EG036791, Thecc1EG029800, Thecc1EG034019, Thecc1EG016564, Thecc1EG021967, Thecc1EG010673, Thecc1EG011672, Thecc1EG026035, Thecc1EG004839, Thecc1EG004685, Thecc1EG038202, Thecc1EG026979, Thecc1EG020443, Thecc1EG000955, Thecc1EG015980, Thecc1EG019103, Thecc1EG029753, Thecc1EG007395, Thecc1EG017355,
Thecc1EG026689, Thecc1EG038463, Thecc1EG017639, Thecc1EG042003, Thecc1EG014648, Thecc1EG032110, Thecc1EG037731, Thecc1EG025263, Thecc1EG027271, Thecc1EG015225, Thecc1EG006130, Thecc1EG021489, Thecc1EG018258, Thecc1EG033865, Thecc1EG038213, Thecc1EG004144, Thecc1EG037200, Thecc1EG034784, Thecc1EG032284, Thecc1EG042606, Thecc1EG015850, Thecc1EG041151, Thecc1EG035682, Thecc1EG004478, Thecc1EG012192,
Thecc1EG012594, Thecc1EG042592, Thecc1EG031601, Thecc1EG025728, Thecc1EG041587, Thecc1EG029645, Thecc1EG005082, Thecc1EG007447, Thecc1EG006131, Thecc1EG042968, Thecc1EG042195, Thecc1EG041052, Thecc1EG030160, Thecc1EG016983, Thecc1EG030762, Thecc1EG038713, Thecc1EG007388, Thecc1EG028630, Thecc1EG039264, Thecc1EG009924, Thecc1EG029304, Thecc1EG021164, Thecc1EG035997, Thecc1EG004127, Thecc1EG041870,
Thecc1EG028207, Thecc1EG001538, Thecc1EG037662, Thecc1EG023819, Thecc1EG021952, Thecc1EG035321, Thecc1EG012409, Thecc1EG006601, Thecc1EG021586, Thecc1EG002342, Thecc1EG030573, Thecc1EG006713, Thecc1EG025953, Thecc1EG028642, Thecc1EG025345, Thecc1EG020351, Thecc1EG032020, Thecc1EG029694, Thecc1EG038397, Thecc1EG021815, Thecc1EG042200, Thecc1EG027073, Thecc1EG041712, Thecc1EG020331, Thecc1EG025615,
Thecc1EG029487, Thecc1EG008128, Thecc1EG003001, Thecc1EG015947, Thecc1EG000243, Thecc1EG036867, Thecc1EG032176, Thecc1EG017294, Thecc1EG016572, Thecc1EG029415, Thecc1EG026185, Thecc1EG002241, Thecc1EG034673, Thecc1EG040313, Thecc1EG025052, Thecc1EG013775, Thecc1EG032670, Thecc1EG026819, Thecc1EG030602, Thecc1EG046719, Thecc1EG015806, Thecc1EG045539, Thecc1EG036789, Thecc1EG022179, Thecc1EG036286,
Thecc1EG006088, Thecc1EG040807, Thecc1EG046954, Thecc1EG005477, Thecc1EG035806, Thecc1EG011378, Thecc1EG019813, Thecc1EG021649, Thecc1EG042173, Thecc1EG018849, Thecc1EG027958, Thecc1EG045682, Thecc1EG020389, Thecc1EG007229, Thecc1EG023811, Thecc1EG046702, Thecc1EG036269, Thecc1EG005225, Thecc1EG029485, Thecc1EG016854, Thecc1EG042286, Thecc1EG014635, Thecc1EG021773, Thecc1EG014202, Thecc1EG045604,
Thecc1EG034306, Thecc1EG009467, Thecc1EG011674, Thecc1EG044771, Thecc1EG038802, Thecc1EG033907, Thecc1EG030256, Thecc1EG007803, Thecc1EG034223, Thecc1EG037069, Thecc1EG004447, Thecc1EG012973, Thecc1EG012024, Thecc1EG029205, Thecc1EG023306, Thecc1EG007264, Thecc1EG025653, Thecc1EG006820, Thecc1EG024826, Thecc1EG021765, Thecc1EG027072, Thecc1EG037219, Thecc1EG002856, Thecc1EG031372, Thecc1EG042510,
Thecc1EG028518, Thecc1EG020214, Thecc1EG019865, Thecc1EG012089, Thecc1EG006603, Thecc1EG010275, Thecc1EG029267, Thecc1EG005852, Thecc1EG005044, Thecc1EG038506, Thecc1EG009468, Thecc1EG020407, Thecc1EG030235, Thecc1EG035423, Thecc1EG044405, Thecc1EG006600, Thecc1EG044351, Thecc1EG042717, Thecc1EG044444, Thecc1EG021661, Thecc1EG008448, Thecc1EG030892, Thecc1EG022422, Thecc1EG019920, Thecc1EG037252,
Thecc1EG032325, Thecc1EG036941, Thecc1EG026679, Thecc1EG046697, Thecc1EG020487, Thecc1EG014656, Thecc1EG034468, Thecc1EG044677, Thecc1EG007572, Thecc1EG012504, Thecc1EG045501, Thecc1EG025923, Thecc1EG021755, Thecc1EG025799, Thecc1EG020445, Thecc1EG046890, Thecc1EG014643, Thecc1EG000274, Thecc1EG011083, Thecc1EG024732, Thecc1EG038108, Thecc1EG008738, Thecc1EG025320, Thecc1EG020110, Thecc1EG035896,
Thecc1EG015933, Thecc1EG003703, Thecc1EG010748, Thecc1EG029371, Thecc1EG037760, Thecc1EG035054, Thecc1EG001970, Thecc1EG016099, Thecc1EG001322, Thecc1EG041831, Thecc1EG000640, Thecc1EG043128, Thecc1EG031020, Thecc1EG016652, Thecc1EG027785, Thecc1EG037752, Thecc1EG026565, Thecc1EG018330, Thecc1EG029661, Thecc1EG008859, Thecc1EG029414, Thecc1EG025968, Thecc1EG027698, Thecc1EG037147, Thecc1EG025937,
Thecc1EG020448, Thecc1EG034258, Thecc1EG021347, Thecc1EG028296, Thecc1EG012202, Thecc1EG023986, Thecc1EG038119, Thecc1EG004912, Thecc1EG042436, Thecc1EG014902, Thecc1EG030043, Thecc1EG042998, Thecc1EG025475, Thecc1EG042242, Thecc1EG040575, Thecc1EG012324, Thecc1EG022108, Thecc1EG046707, Thecc1EG003129, Thecc1EG030676, Thecc1EG033846, Thecc1EG016269, Thecc1EG022010, Thecc1EG021981, Thecc1EG010705,
Thecc1EG040932, Thecc1EG004783, Thecc1EG033870, Thecc1EG019602, Thecc1EG007506, Thecc1EG030919, Thecc1EG038409, Thecc1EG043595, Thecc1EG012308, Thecc1EG004777, Thecc1EG042800, Thecc1EG046224, Thecc1EG010229, Thecc1EG020417, Thecc1EG015463, Thecc1EG046930, Thecc1EG031455, Thecc1EG026349, Thecc1EG020018, Thecc1EG019971, Thecc1EG027505, Thecc1EG014126, Thecc1EG002034, Thecc1EG023810, Thecc1EG007611,
Thecc1EG031348, Thecc1EG004346, Thecc1EG009082, Thecc1EG001023, Thecc1EG046231, Thecc1EG026023, Thecc1EG025978, Thecc1EG002427, Thecc1EG001246, Thecc1EG028773, Thecc1EG012430, Thecc1EG033634, Thecc1EG027410, Thecc1EG010612, Thecc1EG029667, Thecc1EG007222, Thecc1EG026086, Thecc1EG042197, Thecc1EG012323, Thecc1EG046120, Thecc1EG025066, Thecc1EG001612, Thecc1EG045611, Thecc1EG011191, Thecc1EG007870,
Thecc1EG039087, Thecc1EG039738, Thecc1EG025459, Thecc1EG029457, Thecc1EG039514, Thecc1EG011271, Thecc1EG027569, Thecc1EG034472, Thecc1EG015605, Thecc1EG042282, Thecc1EG020228, Thecc1EG034869, Thecc1EG019698, Thecc1EG014448, Thecc1EG025816, Thecc1EG008042, Thecc1EG038081, Thecc1EG011899, Thecc1EG025219, Thecc1EG030755, Thecc1EG043026, Thecc1EG024085, Thecc1EG012163, Thecc1EG028901, Thecc1EG040905,
Thecc1EG020449, Thecc1EG024161, Thecc1EG011272, Thecc1EG011771, Thecc1EG038586, Thecc1EG038176, Thecc1EG035629, Thecc1EG017288, Thecc1EG029425, Thecc1EG026604, Thecc1EG044877, Thecc1EG038181, Thecc1EG042591, Thecc1EG039092, Thecc1EG025048, Thecc1EG024558, Thecc1EG004534, Thecc1EG006865, Thecc1EG004481, Thecc1EG021984, Thecc1EG023711, Thecc1EG021660, Thecc1EG042031, Thecc1EG021684, Thecc1EG014522,
Thecc1EG038082, Thecc1EG000194, Thecc1EG022298, Thecc1EG007088, Thecc1EG044830, Thecc1EG018979, Thecc1EG021627, Thecc1EG036062, Thecc1EG004222, Thecc1EG030667, Thecc1EG016996, Thecc1EG021548, Thecc1EG009037, Thecc1EG042174, Thecc1EG010696, Thecc1EG029073, Thecc1EG014636, Thecc1EG007749, Thecc1EG004929, Thecc1EG012162, Thecc1EG015851, Thecc1EG007949, Thecc1EG037315, Thecc1EG043735, Thecc1EG015838,
Thecc1EG015782, Thecc1EG006602, Thecc1EG013668, Thecc1EG044452, Thecc1EG027786, Thecc1EG012347, Thecc1EG008311, Thecc1EG017356, Thecc1EG019862, Thecc1EG026379, Thecc1EG025933, Thecc1EG044155, Thecc1EG029224, Thecc1EG034444, Thecc1EG042288, Thecc1EG010503, Thecc1EG019941, Thecc1EG028818, Thecc1EG011913, Thecc1EG001763, Thecc1EG028837, Thecc1EG031929, Thecc1EG013869, Thecc1EG018331, Thecc1EG029828,
Thecc1EG002118, Thecc1EG020736, Thecc1EG041713, Thecc1EG011860, Thecc1EG020371, Thecc1EG004743, Thecc1EG037713, Thecc1EG017002, Thecc1EG017745, Thecc1EG015362, Thecc1EG042227, Thecc1EG013904, Thecc1EG021959, Thecc1EG026112, Thecc1EG021808, Thecc1EG032277, Thecc1EG015053, Thecc1EG046223, Thecc1EG019085, Thecc1EG025678, Thecc1EG027303, Thecc1EG045504, Thecc1EG025920, Thecc1EG015684, Thecc1EG042605,
Thecc1EG016977, Thecc1EG002011, Thecc1EG026271, Thecc1EG014772, Thecc1EG035185, Thecc1EG036394, Thecc1EG005267, Thecc1EG043325, Thecc1EG020375, Thecc1EG002784, Thecc1EG037589, Thecc1EG025591, Thecc1EG008292, Thecc1EG038247, Thecc1EG036391, Thecc1EG002240, Thecc1EG015050, Thecc1EG035066, Thecc1EG036678, Thecc1EG024145, Thecc1EG014726, Thecc1EG045452, Thecc1EG017177, Thecc1EG010975, Thecc1EG039859,
Thecc1EG005169, Thecc1EG005558, Thecc1EG037410, Thecc1EG035360, Thecc1EG041919, Thecc1EG016281, Thecc1EG011550, Thecc1EG015192, Thecc1EG004322, Thecc1EG037721, Thecc1EG034795, Thecc1EG044453, Thecc1EG005951, Thecc1EG035474, Thecc1EG031300, Thecc1EG025547, Thecc1EG005897, Thecc1EG015433, Thecc1EG003878, Thecc1EG012023, Thecc1EG006299, Thecc1EG001539, Thecc1EG037286, Thecc1EG028729, Thecc1EG027862,
Thecc1EG044736, Thecc1EG001496, Thecc1EG028013, Thecc1EG034284, Thecc1EG016733, Thecc1EG014905, Thecc1EG025070, Thecc1EG010561, Thecc1EG045577, Thecc1EG004782, Thecc1EG006058, Thecc1EG025696, Thecc1EG040945, Thecc1EG010559, Thecc1EG016587, Thecc1EG030310, Thecc1EG005221, Thecc1EG005314, Thecc1EG006157, Thecc1EG008130, Thecc1EG019939, Thecc1EG004591, Thecc1EG030799, Thecc1EG020258, Thecc1EG030968,
Thecc1EG005280, Thecc1EG015205, Thecc1EG043446, Thecc1EG027168, Thecc1EG029536, Thecc1EG014825, Thecc1EG035067, Thecc1EG041125, Thecc1EG021441, Thecc1EG015527, Thecc1EG034305, Thecc1EG000464, Thecc1EG037311, Thecc1EG005181, Thecc1EG029662, Thecc1EG017883, Thecc1EG042833, Thecc1EG038069, Thecc1EG016668, Thecc1EG004977, Thecc1EG011354, Thecc1EG029564, Thecc1EG007194, Thecc1EG018320, Thecc1EG030058,
Thecc1EG036577, Thecc1EG042435, Thecc1EG037467, Thecc1EG022126
